Base excision repair - Chitiniphilus purpureus
KEGG pathway chic03410
Organism: Chitiniphilus purpureus (Prokaryotes > Bacteria > Betaproteobacteria > Chitiniphilus)
Projected from a reference pathway through KEGG orthologs, so not all of it need apply to this organism.
Only part of this genome's gene assignments is listed here.
Class: Genetic Information Processing > Replication and repair

Base excision repair (BER) is the predominant DNA damage repair pathway for the processing of small base lesions, derived from oxidation and alkylation damages. BER is normally defined as DNA repair initiated by lesion-specific DNA glycosylases and completed by either of the two sub-pathways: short-patch BER where only one nucleotide is replaced and long-patch BER where 2-13 nucleotides are replaced. Each sub-pathway of BER relies on the formation of protein complexes that assemble at the site of the DNA lesion and facilitate repair in a coordinated fashion. This process of complex formation appears to provide an increase in specificity and efficiency to the BER pathway, thereby facilitating the maintenance of genome integrity by preventing the accumulation of highly toxic repair intermediates.

Genes:
N8I74_01780: exodeoxyribonuclease III [K01142; EC 3.1.11.2]
ligA (N8I74_11785): DNA ligase (NAD+) [K01972; EC 6.5.1.2]
polA (N8I74_03140): DNA polymerase I [K02335; EC 2.7.7.7]
mutY (N8I74_06485): A/G-specific adenine glycosylase [K03575; EC 3.2.2.31]
ung (N8I74_13350): uracil-DNA glycosylase [K03648; EC 3.2.2.27]
recJ (N8I74_14550): single-stranded-DNA-specific exonuclease [K07462; EC 3.1.-.-]
mutM (N8I74_03865): formamidopyrimidine-DNA glycosylase [K10563; EC 3.2.2.23, 4.2.99.18]
nth (N8I74_09925): endonuclease III [K10773; EC 3.2.2.-, 4.2.99.18]
